Molybdopterin biosynthesis in Sideroxydans lithotrophicus ES-1

Class: Cofactor biosynthesis. Proteins placed by automatic annotation (unreviewed entries).

Member: molybdopterin synthase (EC 2.8.1.12). Genes: Slit_2666 (D5CNX0)
  2 [molybdopterin-synthase sulfur-carrier protein]-C-terminal-Gly-aminoethanethioate + cyclic pyranopterin phosphate + H2O = molybdopterin + 2 [molybdopterin-synthase sulfur-carrier protein]-C-terminal Gly-Gly + 2 H(+) [RHEA:26333]
Member: molybdopterin adenylyltransferase (EC 2.7.7.75). Genes: Slit_2662 (D5CNW6)
  molybdopterin + ATP + H(+) = adenylyl-molybdopterin + diphosphate [RHEA:31331]
Member: molybdopterin molybdotransferase (EC 2.10.1.1). Genes: Slit_2663 (D5CNW7)
  adenylyl-molybdopterin + molybdate = Mo-molybdopterin + AMP + H(+) [RHEA:35047]
Member: GTP 3',8-cyclase (EC 4.1.99.22). Genes: moaA (Slit_2670, D5CNX4)
  GTP + AH2 + S-adenosyl-L-methionine = (8S)-3',8-cyclo-7,8-dihydroguanosine 5'-triphosphate + 5'-deoxyadenosine + L-methionine + A + H(+) [RHEA:49576]
Member: cyclic pyranopterin monophosphate synthase (EC 4.6.1.17). Genes: moaC (Slit_2668, D5CNX2)
  (8S)-3',8-cyclo-7,8-dihydroguanosine 5'-triphosphate = cyclic pyranopterin phosphate + diphosphate [RHEA:49580]
